Phosphatidylinositol phosphate biosynthesis in Catenulispora acidiphila DSM 44928

Class: Phospholipid metabolism. Proteins placed by automatic annotation (unreviewed entries).

Member. Genes: Caci_2343 (C7QJN8)
  1,2-di-(9Z-octadecenoyl)-sn-glycero-3-cytidine-5'-diphosphate + 1D-myo-inositol 3-phosphate = 1,2-di-(9Z-octadecenoyl)-sn-glycero-3-phospho-(1D-myo-inositol-3-phosphate) + CMP + H(+) [RHEA:61216]
  a CDP-1,2-diacyl-sn-glycerol + 1D-myo-inositol 3-phosphate = a 1,2-diacyl-sn-glycero-3-phospho-(1D-myo-inositol-3-phosphate) + CMP + H(+) [RHEA:60504]
